MapMan bin: Protein homeostasis
Species: Zostera marina
Database: MapMan bin assignment (PLAZA 5.0)
Identifier: 19
Child terms with annotated genes: Protein homeostasis > protein quality control (71); Protein homeostasis > ubiquitin-proteasome system (464); Protein homeostasis > autophagy (37); Protein homeostasis > proteolysis (251); Protein homeostasis > protein repair (1)

Protein homeostasis > protein quality control (71):
- Zosma01g03830
- Zosma01g06530
- Zosma01g06540
- Zosma01g09630
- Zosma01g09680
- Zosma01g18440
- Zosma01g22470
- Zosma01g22720
- Zosma01g23610
- Zosma01g25470
- Zosma01g27280
- Zosma01g27380
- Zosma01g27480
- Zosma01g30150
- Zosma01g30730
- Zosma01g32440
- Zosma01g35340
- Zosma01g40240
- Zosma01g40600
- Zosma01g40610
- Zosma02g03090
- Zosma02g05010
- Zosma02g16180
- Zosma02g19180
- Zosma02g21600
- Zosma02g21760
- Zosma03g01570
- Zosma03g04180
- Zosma03g04590
- Zosma03g06340
- Zosma03g11820
- Zosma03g15330
- Zosma03g20580
- Zosma03g20960
- Zosma03g23080
- Zosma03g23580
- Zosma03g26320
- Zosma03g26570
- Zosma03g29030
- Zosma03g32010
- Zosma03g35240
- Zosma03g35760
- Zosma04g02590
- Zosma04g06940
- Zosma04g16980
- Zosma04g19450
- Zosma04g20740
- Zosma04g20750
- Zosma04g24030
- Zosma05g03770
- Zosma05g08650
- Zosma05g08930
- Zosma05g11700
- Zosma05g19220
- Zosma05g33020
- Zosma05g33460
- Zosma05g33670
- Zosma06g03920
- Zosma06g04520
- Zosma06g05600
- Zosma06g14330
- Zosma06g17720
- Zosma06g18220
- Zosma06g18290
- Zosma06g18560
- Zosma06g21400
- Zosma06g21810
- Zosma06g21900
- Zosma06g22060
- Zosma06g23000
- Zosma06g25970

Protein homeostasis > ubiquitin-proteasome system (464):
Zosma05g17440 Zosma04g04190 Zosma02g19290 Zosma89g00050 Zosma06g10480 Zosma06g11350 Zosma05g03750 Zosma01g28490 Zosma03g01690 Zosma01g09610 Zosma01g34530 Zosma03g27640 Zosma06g30190 Zosma02g23580 Zosma01g27410 Zosma01g22210 Zosma02g19350 Zosma02g02750 Zosma03g23850 Zosma06g28750 Zosma06g17020 Zosma05g26430 Zosma06g04420 Zosma01g32410 Zosma06g05310
Zosma02g24930 Zosma01g12020 Zosma03g18830 Zosma01g29460 Zosma03g20990 Zosma03g16890 Zosma05g29710 Zosma05g22880 Zosma02g15260 Zosma01g42760 Zosma01g12390 Zosma06g12460 Zosma03g33020 Zosma02g00200 Zosma01g06640 Zosma01g00260 Zosma06g17280 Zosma03g21400 Zosma05g06790 Zosma03g15030 Zosma05g22520 Zosma05g27010 Zosma06g07170 Zosma03g15850 Zosma02g25080
Zosma01g24380 Zosma02g05070 Zosma02g25050 Zosma05g13680 Zosma03g30080 Zosma01g03170 Zosma05g31050 Zosma02g20200 Zosma04g00580 Zosma04g01490 Zosma04g25820 Zosma01g06680 Zosma05g01190 Zosma01g32910 Zosma04g26170 Zosma01g02160 Zosma03g01680 Zosma03g21870 Zosma04g23730 Zosma04g24490 Zosma01g32240 Zosma05g04960 Zosma05g32790 Zosma04g17810 Zosma01g35410
Zosma01g42210 Zosma01g29740 Zosma02g17440 Zosma05g18300 Zosma06g27260 Zosma04g14740 Zosma03g20210 Zosma03g19660 Zosma01g34440 Zosma01g10150 Zosma05g29640 Zosma02g04410 Zosma01g03820 Zosma03g04140 Zosma06g06940 Zosma02g04470 Zosma01g02480 Zosma02g15270 Zosma05g10840 Zosma03g34410 Zosma01g38510 Zosma03g34940 Zosma02g19560 Zosma04g26370 Zosma01g39280
Zosma06g21390 Zosma02g19260 Zosma04g06880 Zosma06g00070 Zosma05g22590 Zosma01g33440 Zosma02g03460 Zosma05g08290 Zosma01g19610 Zosma02g07290 Zosma03g34580 Zosma06g01730 Zosma06g29780 Zosma01g09780 Zosma06g30490 Zosma01g27740 Zosma01g39120 Zosma05g11130 Zosma06g10580 Zosma01g09520 Zosma02g05420 Zosma05g14490 Zosma05g20850 Zosma03g15460 Zosma03g21620
Zosma06g24200 Zosma06g08940 Zosma04g18080 Zosma05g19570 Zosma02g19970 Zosma05g10410 Zosma03g28880 Zosma01g42030 Zosma06g25840 Zosma06g26180 Zosma01g10130 Zosma05g27670 Zosma05g27250 Zosma06g21720 Zosma01g25280 Zosma06g27960 Zosma04g08010 Zosma01g05310 Zosma06g24210 Zosma01g18260 Zosma01g32530 Zosma02g25600 Zosma06g09980 Zosma06g20070 Zosma02g01770
Zosma06g22690 Zosma05g17830 Zosma05g23510 Zosma03g35280 Zosma02g04280 Zosma04g10100 Zosma06g08930 Zosma01g09920 Zosma06g07230 Zosma01g24690 Zosma05g15530 Zosma04g21410 Zosma01g01160 Zosma02g20290 Zosma05g30720 Zosma05g21240 Zosma01g00440 Zosma06g00390 Zosma05g05260 Zosma06g26760 Zosma06g30670 Zosma06g14060 Zosma02g02820 Zosma01g39650 Zosma03g26560
Zosma01g21460 Zosma04g23090 Zosma05g32870 Zosma01g07470 Zosma01g35490 Zosma01g09100 Zosma01g09750 Zosma03g22950 Zosma06g09990 Zosma06g29470 Zosma02g00170 Zosma06g25230 Zosma03g35710 Zosma01g24530 Zosma01g18400 Zosma06g06680 Zosma04g25440 Zosma06g28700 Zosma01g07240 Zosma05g16350 Zosma02g06560 Zosma01g31850 Zosma05g26200 Zosma02g02970 Zosma05g07290
Zosma04g00220 Zosma03g32000 Zosma06g24300 Zosma04g08480 Zosma05g03450 Zosma05g10020 Zosma05g07950 Zosma02g14950 Zosma03g19540 Zosma06g23720 Zosma03g00180 Zosma01g30390 Zosma03g05950 Zosma04g25990 Zosma03g03340 Zosma05g00610 Zosma01g07330 Zosma1015g00010 Zosma01g29510 Zosma03g22740 Zosma06g26170 Zosma01g01070 Zosma04g01530 Zosma06g20630 Zosma03g22820
Zosma03g00490 Zosma02g23980 Zosma06g01790 Zosma01g08450 Zosma02g05590 Zosma06g16400 Zosma06g07270 Zosma04g15230 Zosma01g40050 Zosma03g17610 Zosma03g20420 Zosma05g29940 Zosma03g23410 Zosma06g11670 Zosma06g29200 Zosma01g24590 Zosma05g17390 Zosma06g25860 Zosma01g05070 Zosma05g12070 Zosma02g14850 Zosma03g16840 Zosma01g04920 Zosma04g01260 Zosma05g33420
Zosma89g00010 Zosma01g35250 Zosma04g25300 Zosma04g23700 Zosma04g14180 Zosma02g00940 Zosma06g30170 Zosma04g07390 Zosma04g17320 Zosma02g20210 Zosma01g36250 Zosma05g27180 Zosma02g02810 Zosma02g03040 Zosma06g15510 Zosma06g25510 Zosma01g38960 Zosma05g30140 Zosma05g29860 Zosma01g16520 Zosma01g23430 Zosma03g27610 Zosma04g01220 Zosma03g01230 Zosma01g33380
Zosma01g17700 Zosma05g21830 Zosma06g29820 Zosma05g07910 Zosma05g22680 Zosma04g14710 Zosma01g19180 Zosma01g10270 Zosma06g24020 Zosma03g23310 Zosma01g12040 Zosma03g22530 Zosma01g00150 Zosma04g12180 Zosma04g04530 Zosma05g19980 Zosma04g00760 Zosma01g42050 Zosma01g25020 Zosma06g11550 Zosma03g24190 Zosma02g18400 Zosma01g21090 Zosma03g07140 Zosma02g18700
Zosma03g18660 Zosma05g09430 Zosma06g05620 Zosma05g05700 Zosma05g13180 Zosma06g22500 Zosma01g25600 Zosma06g16360 Zosma03g30240 Zosma03g20280 Zosma01g09020 Zosma05g25240 Zosma06g01360 Zosma02g17960 Zosma04g22730 Zosma01g38060 Zosma01g21150 Zosma02g01110 Zosma04g20790 Zosma05g19290 Zosma05g31240 Zosma01g04350 Zosma02g21490 Zosma02g19610 Zosma04g22820
Zosma06g17140 Zosma02g02500 Zosma05g29840 Zosma05g31150 Zosma01g08660 Zosma06g18210 Zosma02g20660 Zosma01g07400 Zosma06g03640 Zosma05g11670 Zosma06g21100 Zosma04g10050 Zosma03g31580 Zosma04g11550 Zosma01g42250 Zosma03g08740 Zosma03g09470 Zosma02g18390 Zosma06g25380 Zosma04g11380 Zosma01g02690 Zosma06g11180 Zosma02g25410 Zosma04g25220 Zosma01g31510
Zosma02g09500 Zosma04g23550 Zosma04g19990 Zosma05g01750 Zosma05g13690 Zosma05g05330 Zosma03g21610 Zosma03g31980 Zosma02g15370 Zosma01g25140 Zosma01g19860 Zosma01g09990 Zosma01g03780 Zosma06g01100 Zosma06g30480 Zosma02g23360 Zosma05g31230 Zosma01g39780 Zosma01g03130 Zosma03g33950 Zosma05g23110 Zosma04g02960 Zosma04g09030 Zosma01g18630 Zosma01g09430
Zosma04g05190 Zosma05g13250 Zosma02g19070 Zosma01g21400 Zosma05g27520 Zosma04g19330 Zosma03g20620 Zosma03g14410 Zosma05g23090 Zosma06g16980 Zosma04g01500 Zosma03g12500 Zosma05g30190 Zosma01g15930 Zosma03g22920 Zosma01g30360 Zosma05g24170 Zosma03g06810 Zosma05g24220 Zosma02g03610 Zosma01g42840 Zosma05g31330 Zosma03g12560 Zosma05g31750 Zosma01g21970
Zosma04g02090 Zosma01g00220 Zosma01g20980 Zosma01g22160 Zosma05g19370 Zosma04g03270 Zosma01g31670 Zosma03g19890 Zosma02g18230 Zosma01g34970 Zosma01g25450 Zosma05g08860 Zosma06g27220 Zosma06g28650 Zosma03g17350 Zosma03g06980 Zosma02g14530 Zosma05g07090 Zosma01g40820 Zosma06g08310 Zosma01g07320 Zosma05g21160 Zosma05g32050 Zosma01g34700 Zosma06g27660
Zosma01g00230 Zosma04g26880 Zosma02g13100 Zosma03g13400 Zosma04g06340 Zosma03g34080 Zosma02g14990 Zosma04g03260 Zosma04g07070 Zosma03g08920 Zosma01g27630 Zosma03g25290 Zosma01g33420 Zosma03g30670 Zosma03g35250 Zosma06g23200 Zosma04g18900 Zosma06g12230 Zosma05g08150 Zosma02g14740 Zosma01g23410 Zosma03g17810 Zosma02g19400 Zosma05g17430 Zosma04g23120
Zosma04g18000 Zosma02g21330 Zosma03g19520 Zosma05g20840 Zosma03g11780 Zosma01g17170 Zosma02g21970 Zosma01g27570 Zosma06g04860 Zosma06g20670 Zosma01g26260 Zosma05g17690 Zosma06g09960 Zosma06g24290

Protein homeostasis > autophagy (37):
Zosma01g05270, Zosma01g11850, Zosma01g16780, Zosma01g17900, Zosma01g20390, Zosma01g24820, Zosma01g28510, Zosma01g32870, Zosma01g36720, Zosma01g41160, Zosma02g05600, Zosma02g05830, Zosma02g06730, Zosma02g25460, Zosma03g05980, Zosma03g12480, Zosma03g27880, Zosma03g31800, Zosma03g33170, Zosma04g00830, Zosma04g01830, Zosma04g22010, Zosma04g23210, Zosma04g25780, Zosma04g26530,
Zosma05g06380, Zosma05g06530, Zosma05g33400, Zosma05g34200, Zosma06g03630, Zosma06g05020, Zosma06g13260, Zosma06g22110, Zosma06g23740, Zosma06g24000, Zosma06g29030, Zosma692g00010

Protein homeostasis > proteolysis (251):
Zosma04g17600, Zosma01g31130, Zosma01g34270, Zosma05g30100, Zosma06g10100, Zosma06g21920, Zosma03g29370, Zosma03g21380, Zosma01g37230, Zosma03g29930, Zosma02g11010, Zosma06g16630, Zosma05g30330, Zosma06g05790, Zosma06g04840, Zosma07g04580, Zosma01g25770, Zosma03g26670, Zosma262g00010, Zosma03g05430, Zosma02g24350, Zosma05g14150, Zosma01g39920, Zosma02g05690, Zosma05g12460,
Zosma03g18060, Zosma05g17740, Zosma04g19500, Zosma01g36150, Zosma05g22520, Zosma03g20330, Zosma01g30710, Zosma01g09730, Zosma03g26280, Zosma04g24280, Zosma05g08520, Zosma05g28380, Zosma01g30230, Zosma01g35930, Zosma04g15870, Zosma02g04210, Zosma25g00020, Zosma03g04480, Zosma06g20890, Zosma06g05870, Zosma01g41490, Zosma05g08300, Zosma03g14460, Zosma03g02580, Zosma03g17700,
Zosma06g01520, Zosma01g42810, Zosma03g14260, Zosma262g00020, Zosma06g19900, Zosma01g11220, Zosma03g28260, Zosma05g33380, Zosma05g28010, Zosma06g11510, Zosma01g26980, Zosma01g16480, Zosma01g37040, Zosma05g26580, Zosma02g04260, Zosma05g00100, Zosma02g11000, Zosma03g21560, Zosma05g17640, Zosma01g23530, Zosma03g01250, Zosma05g07960, Zosma01g12680, Zosma01g23110, Zosma19g00150,
Zosma03g07050, Zosma02g15670, Zosma05g08420, Zosma04g02380, Zosma01g37450, Zosma06g29550, Zosma03g10730, Zosma262g00070, Zosma03g13900, Zosma05g33065, Zosma06g03380, Zosma06g03870, Zosma01g36780, Zosma05g18750, Zosma04g05110, Zosma06g08410, Zosma05g14860, Zosma01g28840, Zosma04g04960, Zosma01g26580, Zosma01g15440, Zosma01g31810, Zosma05g22920, Zosma02g22930, Zosma01g22830,
Zosma05g00700, Zosma01g36090, Zosma01g11880, Zosma05g25510, Zosma06g07390, Zosma05g24450, Zosma05g27110, Zosma05g04640, Zosma07g03090, Zosma1383g00020, Zosma03g32280, Zosma06g24660, Zosma01g29960, Zosma04g17750, Zosma02g10430, Zosma01g25390, Zosma464g00020, Zosma04g18590, Zosma02g15910, Zosma03g15290, Zosma04g01700, Zosma01g16490, Zosma01g08250, Zosma01g38890, Zosma05g19350,
Zosma06g20910, Zosma01g01150, Zosma04g06100, Zosma06g11040, Zosma06g30000, Zosma04g02700, Zosma05g27130, Zosma05g09300, Zosma04g24080, Zosma02g05730, Zosma01g07950, Zosma05g20640, Zosma06g01300, Zosma05g24340, Zosma06g08470, Zosma01g24270, Zosma01g11070, Zosma01g37590, Zosma04g26310, Zosma13g00050, Zosma04g13900, Zosma04g02140, Zosma01g07210, Zosma03g23980, Zosma05g08890,
Zosma07g00350, Zosma03g36020, Zosma06g10350, Zosma05g06660, Zosma03g11040, Zosma01g16220, Zosma03g01330, Zosma04g04980, Zosma01g11200, Zosma01g21500, Zosma04g04970, Zosma01g36160, Zosma03g08890, Zosma05g08500, Zosma03g30160, Zosma03g11070, Zosma01g41560, Zosma06g10810, Zosma04g10770, Zosma03g12950, Zosma06g23570, Zosma04g01730, Zosma04g26340, Zosma03g20340, Zosma05g04660,
Zosma06g29540, Zosma05g10880, Zosma02g06930, Zosma1383g00010, Zosma01g02350, Zosma05g18170, Zosma01g30100, Zosma01g24460, Zosma01g23560, Zosma03g28760, Zosma04g03820, Zosma04g25230, Zosma05g00290, Zosma06g23540, Zosma01g35860, Zosma03g23430, Zosma02g18420, Zosma05g14130, Zosma02g18320, Zosma03g11030, Zosma05g20320, Zosma01g28530, Zosma06g10330, Zosma06g09600, Zosma07g04850,
Zosma04g23560, Zosma01g40590, Zosma07g03580, Zosma04g13890, Zosma05g01960, Zosma01g06370, Zosma04g18570, Zosma05g03950, Zosma464g00010, Zosma01g11760, Zosma05g05010, Zosma01g24100, Zosma02g06030, Zosma03g18520, Zosma06g17040, Zosma06g20510, Zosma01g20670, Zosma03g20120, Zosma05g28150, Zosma05g06630, Zosma04g25210, Zosma01g21560, Zosma02g05440, Zosma03g25340, Zosma03g06840,
Zosma04g20290, Zosma02g10870, Zosma03g10030, Zosma05g26280, Zosma01g36100, Zosma05g00540, Zosma04g03490, Zosma02g15390, Zosma03g29500, Zosma06g16390, Zosma19g00130, Zosma04g15850, Zosma03g29410, Zosma04g10180, Zosma03g36810, Zosma03g08660, Zosma02g23830, Zosma05g08510, Zosma512g00020, Zosma03g16710, Zosma06g02050, Zosma01g00990, Zosma06g01050, Zosma03g01630, Zosma05g23890,
Zosma06g12830

Protein homeostasis > protein repair (1):
Zosma02g22950
